# UBE2Z
Organism: Homo sapiens
Evidence: text mining, prediction, high-throughput screens or automatic expansion of pathway diagrams; not curated as such by hand
Identifier: Q9H832
Protein name: Ubiquitin-conjugating enzyme E2 Z

Text-mined or predicted regulation:
Transcription factors without a cited paper, each regulates transcription of UBE2Z: CTCF, E2F4 [ARACNe-GTEx, PAZAR, DoRothEA confidence D]; EGR1, ETS1 [PAZAR, DoRothEA confidence D]; EP300 [ENCODE-distal]; FOXJ2, ZNF207 [ReMap, DoRothEA confidence D]; NFKB2, RELB [ARACNe-GTEx, ReMap, DoRothEA confidence C]; SP2 [ENCODE-proximal]